# Predicted complex CCSER1-CCSER2-DIXDC1-FAM124A and others
Organism: Homo sapiens
Complex Portal accession: CPX-21027

Components:
PAFAH1B1 (Platelet-activating factor acetylhydrolase IB subunit beta, UniProt P43034)
PAFAH1B2 (Platelet-activating factor acetylhydrolase IB subunit alpha2, UniProt P68402)
PAFAH1B3 (Platelet-activating factor acetylhydrolase IB subunit alpha1, UniProt Q15102)
DIXDC1 (Dixin, UniProt Q155Q3)
FAM124A (Protein FAM124A, UniProt Q86V42)
CCSER1 (Serine-rich coiled-coil domain-containing protein 1, UniProt Q9C0I3)
CCSER2 (Serine-rich coiled-coil domain-containing protein 2, UniProt Q9H7U1)

hu.MAP: huMAP3_12060.1
Evidence: machine learning method evidence used in automatic assertion (ECO:0008004)